# Pentose and glucuronate interconversions - Paenibacillus larvae
KEGG pathway plv00040
Organism: Paenibacillus larvae (Prokaryotes > Bacteria > Bacilli > Paenibacillus)
The steps and any description are KEGG's general ones. This genome's genes are matched to them by orthology.
Class: Metabolism > Carbohydrate metabolism

Reactions:
- D-Glucose 1-phosphate => UDP-glucose. UTP + D-Glucose 1-phosphate <=> Diphosphate + UDP-glucose (R00289, EC 2.7.7.9). Catalysed by UTP--glucose-1-phosphate uridylyltransferase: gtaB (ERIC2_c22830).
- 5-Dehydro-4-deoxy-D-glucuronate <=> (4S)-4,6-Dihydroxy-2,5-dioxohexanoate (R04383, EC 5.3.1.17). Catalysed by 4-deoxy-L-threo-5-hexosulose-uronate ketol-isomerase: kduI (ERIC2_c02900).
- 2-Dehydro-3-deoxy-D-gluconate <=> (4S)-4,6-Dihydroxy-2,5-dioxohexanoate. 2-Dehydro-3-deoxy-D-gluconate + NAD+ <=> (4S)-4,6-Dihydroxy-2,5-dioxohexanoate + NADH + H+ (R01542, EC 1.1.1.127). Catalysed by 2-dehydro-3-deoxy-D-gluconate 5-dehydrogenase: kduD (ERIC2_c02920).
- D-Ribulose 5-phosphate <=> D-Xylulose 5-phosphate (R01529, EC 5.1.3.1). Catalysed by ribulose-phosphate 3-epimerase: rpe (ERIC2_c22660).
- L-Ribulose 5-phosphate <=> L-Xylulose 5-phosphate (R03244, EC 5.1.3.22). Catalysed by L-ribulose-5-phosphate 3-epimerase: ERIC2_c18290.
